Organism: Cardamine hirsuta
Source: MapMan bin assignment (PLAZA 5.0)

Genes assigned to this bin (10):
CARHR017660, CARHR054140, CARHR077780, CARHR085160, CARHR129120, CARHR208510, CARHR216150, CARHR223620, CARHR227710, CARHR248030

MapMan bin: Solute transport > carrier-mediated transport > APC superfamily > APC family > cationic amino acid transporter (CAT)
Identifier: 24.2.3.5.2
Parent bin: Solute transport > carrier-mediated transport > APC superfamily > APC family
